Hydrogen sulfide biosynthesis in Okeania hirsuta

Class: Sulfur metabolism. Proteins placed by automatic annotation (unreviewed entries).

Sub-pathway: sulfite from sulfate
Step 1 of 3: sulfate adenylyltransferase (EC 2.7.7.4). Genes: sat (D5R40_28425, A0A3N6P2T6)
  sulfate + ATP + H(+) = adenosine 5'-phosphosulfate + diphosphate [RHEA:18133]
Step 2 of 3: adenylyl-sulfate kinase (EC 2.7.1.25). Genes: cysC (D5R40_19605, A0A3N6PQ58), cysC (D5R40_06605, A0A3N6PZR4)
  adenosine 5'-phosphosulfate + ATP = 3'-phosphoadenylyl sulfate + ADP + H(+) [RHEA:24152]
Step 3 of 3: phosphoadenylyl-sulfate reductase (thioredoxin) (EC 1.8.4.8). Genes: cysH (D5R40_01720, A0A3N6P9Y9)
  [thioredoxin]-disulfide + sulfite + adenosine 3',5'-bisphosphate + 2 H(+) = [thioredoxin]-dithiol + 3'-phosphoadenylyl sulfate [RHEA:11724]
